One subsystem of EMBL GEMs Mycobacterium vaccae 95051, a genome-scale metabolic model of Mycobacterium vaccae 95051: 36 reactions and 20 genes.
The model file names no subsystems; reactions are grouped by the subsystem or pathway that their identifiers have in BiGG, VMH, KEGG or MetaCyc, so a group may be only a fragment of its pathway.

- Calcium [cytosol] + Sodium [periplasm] <=> Sodium [cytosol] + Calcium [periplasm]. Calcium / sodium antiporter (1:1), encoded by WP_040540775.1.
- Enterochelin + UDPglucose => H+ + UDP + Enterobactin monoglycosylated in the cytosol. Glycosyl transferase, encoded by WP_040540976.1.
- UDPglucose + Enterobactin monoglycosylated => H+ + UDP + Salmochelin-S4 in the cytosol. Glycosyl transferase, encoded by WP_040540976.1.
- Reduced FMN + Isethionic acid + O2 => FMN + Glycolaldehyde + H+ + H2O + Sulfite in the cytosol. FMNH2-dependent monooxygenase (EC 1.14.14.5), encoded by WP_003933482.1.
- Reduced FMN + Methanesulfonate + O2 => Formaldehyde + FMN + H+ + H2O + Sulfite in the cytosol. FMNH2-dependent monooxygenase (methanesulfonate) (EC 1.14.14.5), encoded by WP_003933482.1.
- Ethanesulfonate + Reduced FMN + O2 => Acetaldehyde + FMN + H+ + H2O + Sulfite in the cytosol. FMNH2-dependent monooxygenase (ethanesulfonate), encoded by WP_003933482.1.
- Butanesulfonate + Reduced FMN + O2 => Butanal + FMN + H+ + H2O + Sulfite in the cytosol. FMNH2-dependent monooxygenase (butanesulfonate) (EC 1.14.14.5), encoded by WP_003933482.1.
- Reduced FMN + O2 + Sulfoacetate => FMN + Glyoxylate + H+ + H2O + Sulfite in the cytosol. FMNH2-dependent monooxygenase (sulfoacetate), encoded by WP_003933482.1.
- Enterochelin [periplasm] + H+ [periplasm] => H+ [cytosol] + Enterochelin [extracellular space]. Enterochelin transport (secretion periplasm), no gene assigned.
- ATP [cytosol] + H2O [cytosol] + Magnesium [periplasm] => ADP [cytosol] + H+ [cytosol] + Magnesium [cytosol] + Phosphate [cytosol]. Magnesium (Mg+2) ABC transporter (ubtake, periplasm) (EC 3.6.3.2), encoded by WP_003928630.1 or WP_003929508.1.
- Mn2+ [cytosol] + H+ [periplasm] => H+ [cytosol] + Mn2+ [periplasm]. Manganese (Mn+2) transport out via proton antiport (periplasm), encoded by WP_003931542.1.
- Sodium [cytosol] + 2 H+ [periplasm] => 2 H+ [cytosol] + Sodium [periplasm]. Sodium proton antiporter (H:NA is 2) (periplasm), encoded by WP_003934005.1.
- Sodium [cytosol] + H+ [periplasm] => H+ [cytosol] + Sodium [periplasm]. Sodium transport out via proton antiport (cytoplasm to periplasm), encoded by WP_003929984.1 or WP_003933354.1 or WP_003933700.1.
- Ammonium [periplasm] <=> Ammonium [cytosol]. Ammonia reversible transport (periplasm), spontaneous (no gene).
- H+ [periplasm] + Nitrite [periplasm] <=> H+ [cytosol] + Nitrite [cytosol]. Nitrite transport in via proton symport, reversible (periplasm), encoded by WP_003928295.1.
- O2 [periplasm] <=> O2 [cytosol]. O2 transport via diffusion (periplasm), spontaneous (no gene).
- H+ [periplasm] + Salmochelin-S4 [periplasm] => H+ [cytosol] + Salmochelin-S4 [extracellular space]. Salmochelin S4 transport secretion periplasm, no gene assigned.
- ATP [cytosol] + Cadmium [cytosol] + H2O [cytosol] => ADP [cytosol] + H+ [cytosol] + Phosphate [cytosol] + Cadmium [periplasm]. Cadmium (Cd+2) ABC transporter (periplasm) (EC 3.6.3.46), encoded by WP_003929511.1.
- Cadmium [periplasm] => Cadmium [cytosol]. Cadmium (+2) transport in via permease (no H+), no gene assigned.
- Cadmium [cytosol] + H+ [periplasm] => H+ [cytosol] + Cadmium [periplasm]. Cadmium (Cd+2) transport out via proton antiport (periplasm), encoded by WP_003931542.1.
- ATP [cytosol] + Co2+ [cytosol] + H2O [cytosol] => ADP [cytosol] + H+ [cytosol] + Phosphate [cytosol] + Co2+ [periplasm]. Cobalt (Co+2) ABC transporter (periplasm), encoded by WP_003929511.1.
- ATP [cytosol] + H2O [cytosol] + Co2+ [periplasm] => ADP [cytosol] + Co2+ [cytosol] + H+ [cytosol] + Phosphate [cytosol]. Cobalt II transport via ABC system periplasm I, no gene assigned.
- Co2+ [cytosol] + H+ [periplasm] => H+ [cytosol] + Co2+ [periplasm]. Cobalt (Co+2) transport out via proton antiport (periplasm), encoded by WP_003931542.1.
- ATP [cytosol] + Cu2+ [cytosol] + H2O [cytosol] => ADP [cytosol] + H+ [cytosol] + Phosphate [cytosol] + Cu2+ [periplasm]. Copper (Cu+2) ABC transporter (periplasm) (EC 3.6.3.4), encoded by WP_003929511.1.
- Cu2+ [periplasm] => Cu2+ [cytosol]. Copper transport in via permease (no H+), no gene assigned.
- ATP [cytosol] + H2O [cytosol] + Fe2+ [periplasm] => ADP [cytosol] + Fe2+ [cytosol] + H+ [cytosol] + Phosphate [cytosol]. Iron (II) transport via ABC system (periplasm), encoded by WP_003928428.1 or WP_003933464.1.
- Fe2+ [cytosol] + H+ [periplasm] => H+ [cytosol] + Fe2+ [periplasm]. Iron (Fe+2) transport out via proton antiport (periplasm), encoded by WP_003931542.1.
- Fe2+ [periplasm] + H+ [periplasm] => Fe2+ [cytosol] + H+ [cytosol]. Iron (II) transport in via proton symport (periplasm), encoded by WP_040541103.1.
- 4 Fe2+ + 4 H+ + O2 => 4 Fe3+ + 2 H2O in the periplasm. Ferroxidase (EC 1.16.3.1), no gene assigned.
- H+ [periplasm] + Potassium [periplasm] => H+ [cytosol] + Potassium [cytosol]. Potassium transport in via proton symport (periplasm), encoded by WP_003934002.1 or WP_040540351.1.
- Potassium [cytosol] + H+ [periplasm] => H+ [cytosol] + Potassium [periplasm]. Potassium transport out via proton antiport (periplasm), encoded by WP_003929984.1 or WP_003933354.1 or WP_040540351.1.
- ATP [cytosol] + H2O [cytosol] + Nickel [cytosol] => ADP [cytosol] + H+ [cytosol] + Phosphate [cytosol] + Nickel [periplasm]. Nickle (Ni+2) ABC transporter (periplasm) (EC 3.6.3.24), encoded by WP_003929511.1.
- ATP [cytosol] + H2O [cytosol] + Nickel [periplasm] => ADP [cytosol] + H+ [cytosol] + Nickel [cytosol] + Phosphate [cytosol]. Nickel transport via ABC system (uptake, periplasm) (EC 3.6.3.24), encoded by WP_003929508.1 or (WP_003933196.1 and WP_003933197.1 and WP_040542978.1).
- Nickel [cytosol] + H+ [periplasm] => H+ [cytosol] + Nickel [periplasm]. Nickle (Ni+2) transport out via proton antiport (periplasm), encoded by WP_003931542.1.
- ATP [cytosol] + H2O [cytosol] + Zinc [cytosol] => ADP [cytosol] + H+ [cytosol] + Phosphate [cytosol] + Zinc [periplasm]. Zinc (Zn+2) ABC transporter, efflux (periplasm) (EC 3.6.3.5), encoded by WP_003929511.1.
- Zinc [periplasm] => Zinc [cytosol]. Zinc transport in via permease (no H+), no gene assigned.

Subsystem: Inorganic Ion Transport and Metabolism